Organism: Swingsia samuiensis AH83, genome GCF_006542355.1 (Alphaproteobacteria); 5 of 6 orthologous groups of one pathway present.

- GlnA, Glutamine synthetase (COG0174; EC 6.3.1.2): E3D00_RS04665 (WP_141460387.1, 497 aa)
- GltB1, Glutamate synthase domain 1 (COG0067; EC 1.4.1.13): E3D00_RS08255 (WP_141461609.1, 1506 aa)
- GltB2, Glutamate synthase domain 2 (COG0069; EC 1.4.1.13): E3D00_RS08255 (WP_141461609.1, 1506 aa)
- GltB3, Glutamate synthase domain 3 (COG0070; EC 1.4.1.13): E3D00_RS08255 (WP_141461609.1, 1506 aa)
- GltD, NADPH-dependent glutamate synthase small chain (COG0493; EC 1.4.1.13): E3D00_RS08250 (WP_141461608.1, 476 aa)
Not found in this genome: GdhA (COG0334)

Pathway or system: Glutamine biosynthesis.
